Arginine and proline metabolism - Rufibacter sp. DG15C
KEGG pathway rud00330
Organism: Rufibacter sp. DG15C (Prokaryotes > Bacteria > Bacteroidota > Rufibacter)
Genes are placed on KEGG's reference pathway by orthology. The organism may not use every step.
Class: Metabolism > Amino acid metabolism

Proline degradation, proline => glutamate (module M00970, complete in this genome):
(1) L-Proline => (S)-1-Pyrroline-5-carboxylate. L-Proline + Quinone <=> (S)-1-Pyrroline-5-carboxylate + Hydroquinone (R01253, EC 1.5.5.2). Catalysed by proline dehydrogenase: TH61_01710.
(2) (S)-1-Pyrroline-5-carboxylate <=> L-Glutamate 5-semialdehyde. L-Glutamate 5-semialdehyde <=> (S)-1-Pyrroline-5-carboxylate + H2O (R03314). Non-enzymatic.
(3) L-Glutamate 5-semialdehyde => L-Glutamate. L-Glutamate 5-semialdehyde + NADP+ + H2O <=> L-Glutamate + NADPH + H+ (R13148, EC 1.2.1.88). Catalysed by 1-pyrroline-5-carboxylate dehydrogenase: TH61_03700.

Polyamine biosynthesis, arginine => agmatine => putrescine => spermidine (module M00133, partly present):
(1) L-Arginine => Agmatine. L-Arginine <=> Agmatine + CO2 (R00566, EC 4.1.1.19). Catalysed by arginine decarboxylase: TH61_01045.
(2) Agmatine => Putrescine. Agmatine + H2O <=> Putrescine + Urea (R01157, EC 3.5.3.11). Catalysed by agmatinase: TH61_14165.
(3) New starting compound: S-Adenosyl-L-methionine => S-Adenosylmethioninamine. Reaction R00178. No gene is listed for this step.
(4) S-Adenosylmethioninamine + Putrescine => Spermidine. S-Adenosylmethioninamine + Putrescine <=> 5'-Methylthioadenosine + Spermidine (R01920, EC 2.5.1.16). Catalysed by spermidine synthase: TH61_14160.

Further reactions:
* N4-Acetylaminobutanal => 4-Acetamidobutanoate. N4-Acetylaminobutanal + NAD+ + H2O <=> 4-Acetamidobutanoate + NADH + H+ (R05050, EC 1.2.1.3). Catalysed by aldehyde dehydrogenase (NAD+): TH61_08935.
* L-Ornithine <=> L-Glutamate 5-semialdehyde. L-Ornithine + 2-Oxoglutarate <=> L-Glutamate 5-semialdehyde + L-Glutamate (R00667, EC 2.6.1.13). Catalysed by ornithine--oxo-acid transaminase: rocD (TH61_08230).
* L-Arginine => L-Ornithine. L-Arginine + H2O <=> L-Ornithine + Urea (R00551, EC 3.5.3.1). Catalysed by arginase: TH61_01040.
* 4-Guanidinobutanamide => 4-Guanidinobutanoate. 4-Guanidinobutanamide + H2O <=> 4-Guanidinobutanoate + Ammonia (R03180, EC 3.5.1.4). Catalysed by amidase: TH61_12565.
* 4-Aminobutyraldehyde => 4-Aminobutanoate. 4-Aminobutyraldehyde + NADP+ + H2O <=> 4-Aminobutanoate + NADPH + H+ (R01986, EC 1.2.1.3). Catalysed by aldehyde dehydrogenase (NAD+): TH61_08935.
* 4-Aminobutyraldehyde => 4-Aminobutanoate. 4-Aminobutyraldehyde + NAD+ + H2O <=> 4-Aminobutanoate + NADH + H+ (R02549, EC 1.2.1.3). Catalysed by aldehyde dehydrogenase (NAD+): TH61_08935.
* Putrescine => N-Acetylputrescine. Acetyl-CoA + Putrescine <=> CoA + N-Acetylputrescine (R01154, EC 2.3.1.57). Catalysed by diamine N-acetyltransferase: TH61_09810.
* Creatinine => N-Methylhydantoin. Creatinine + H2O <=> N-Methylhydantoin + Ammonia (R02922, EC 3.5.4.21). Catalysed by cytosine/creatinine deaminase: TH61_11335.
* L-Glutamate 5-semialdehyde => L-Glutamate. L-Glutamate 5-semialdehyde + NAD+ + H2O <=> L-Glutamate + NADH + H+ (R00245, EC 1.2.1.88). Catalysed by 1-pyrroline-5-carboxylate dehydrogenase: TH61_03700.
* (S)-1-Pyrroline-5-carboxylate => L-Glutamate. (S)-1-Pyrroline-5-carboxylate + NAD+ + 2 H2O <=> L-Glutamate + NADH + H+ (R00707, EC 1.2.1.88). Catalysed by 1-pyrroline-5-carboxylate dehydrogenase: TH61_03700.
* L-4-Hydroxyglutamate semialdehyde => L-erythro-4-Hydroxyglutamate. L-erythro-4-Hydroxyglutamate + NADH + H+ <=> L-4-Hydroxyglutamate semialdehyde + NAD+ + H2O (R05051, EC 1.2.1.88). Catalysed by 1-pyrroline-5-carboxylate dehydrogenase: TH61_03700.
* L-erythro-4-Hydroxyglutamate => (4R)-4-Hydroxy-2-oxoglutarate. L-erythro-4-Hydroxyglutamate + 2-Oxoglutarate <=> (4R)-4-Hydroxy-2-oxoglutarate + L-Glutamate (R05052, EC 2.6.1.1). Catalysed by aspartate aminotransferase: TH61_11810, TH61_14090.
* L-1-Pyrroline-3-hydroxy-5-carboxylate => L-erythro-4-Hydroxyglutamate. L-1-Pyrroline-3-hydroxy-5-carboxylate + NAD+ + 2 H2O <=> L-erythro-4-Hydroxyglutamate + NADH + H+ (R04444, EC 1.2.1.88). Catalysed by 1-pyrroline-5-carboxylate dehydrogenase: TH61_03700.
* L-1-Pyrroline-3-hydroxy-5-carboxylate => L-erythro-4-Hydroxyglutamate. L-1-Pyrroline-3-hydroxy-5-carboxylate + NADP+ + 2 H2O <=> L-erythro-4-Hydroxyglutamate + NADPH + H+ (R04445, EC 1.2.1.88). Catalysed by 1-pyrroline-5-carboxylate dehydrogenase: TH61_03700.
* Peptide => L-Proline. Peptide + H2O <=> L-Proline + Peptide (R00135, EC 3.4.11.5). Catalysed by proline iminopeptidase: TH61_16780, TH61_17505.

Modules complete in this genome:
* Proline degradation, proline => glutamate (M00970)
